Organism: Chara braunii
Source: MapMan bin assignment (PLAZA 5.0)

Platform ATPase component (2):
CBR_g4379 CBR_g8453

Component (1):
CBR_g17050

MapMan bin: Protein homeostasis > ubiquitin-proteasome system > membrane-associated protein degradation > CDC48-NPL4-UFD1 chaperone complex
Identifier: 19.2.4.1
Parent bin: Protein homeostasis > ubiquitin-proteasome system > membrane-associated protein degradation
Child terms with annotated genes: Protein homeostasis > ubiquitin-proteasome system > membrane-associated protein degradation > CDC48-NPL4-UFD1 chaperone complex > platform ATPase component CDC48 (2); Protein homeostasis > ubiquitin-proteasome system > membrane-associated protein degradation > CDC48-NPL4-UFD1 chaperone complex > component UFD1 (1)
